Murein Biosynthesis in Chromohalobacter salexigens DSM 3043
Subsystem of EMBL GEMs Chromohalobacter salexigens DSM 3043, a genome-scale metabolic model of Chromohalobacter salexigens DSM 3043. It holds 11 reactions and 7 genes.
The model file names no subsystems; reactions are grouped by the subsystem or pathway that their identifiers have in BiGG, VMH, KEGG or MetaCyc, so a group may be only a fragment of its pathway.

reaction | equation | compartment | EC | gene rule | PMID
MDDCP5pp: Murein D,D-carboxypeptidase (murein5p3p) (periplasm) | H2O + Two linked disacharide pentapeptide and tripeptide murein units (uncrosslinked, middle of chain) => D-Alanine + Two linked disacharide tetrapeptide and tripeptide murein units (uncrosslinked, middle of chain) | periplasm | 3.4.16.4 | CSAL_RS00760 or WP_011506848.1 or WP_011508222.1 | -
MPTG: Murein polymerizing transglycosylase | 2 Undecaprenyl-diphospho-N-acetylmuramoyl-(N-acetylglucosamine)-L-ala-D-glu-meso-2,6-diaminopimeloyl-D-ala-D-ala [cytosol] => 2 H+ [cytosol] + 2 Undecaprenyl diphosphate [cytosol] + Two linked disacharide pentapeptide murein units (uncrosslinked, middle of chain) [periplasm] | several | - | CSAL_RS03130 or mtgA | -
MCTP1App: Murein crosslinking transpeptidase 1A:(A2pm->D-ala) (periplasm) | Two linked disacharide pentapeptide murein units (uncrosslinked, middle of chain) => D-Alanine + Two disacharide linked murein units, pentapeptide crosslinked tetrapeptide (A2pm->D-ala) (middle of chain) | periplasm | - | CSAL_RS03130 or mtgA or mrdA or CSAL_RS11185 | -
MDDCP1pp: Murein D,D-carboxypeptidase (murein5px4p) (periplasm) | H2O + Two disacharide linked murein units, pentapeptide crosslinked tetrapeptide (A2pm->D-ala) (middle of chain) => D-Alanine + Two disacharide linked murein units, tetrapeptide corsslinked tetrapeptide (A2pm->D-ala) (middle of chain) | periplasm | 3.4.16.4 | CSAL_RS00760 or WP_011506848.1 or WP_011508222.1 | -
MCTP1Bpp: Murein crosslinking transpeptidase 1B:(A2pm->A2pm) (periplasm) | Two linked disacharide pentapeptide murein units (uncrosslinked, middle of chain) => D-Alanyl-D-alanine + Two disacharide linked murein units, pentapeptide corsslinked tripeptide (A2pm->A2pm) (middle of chain) | periplasm | - | CSAL_RS03130 or mtgA | -
MLDCP3App: Murein L,D-carboxypeptidase (murein5px3p) (periplasm) | H2O + Two disacharide linked murein units, pentapeptide corsslinked tripeptide (A2pm->A2pm) (middle of chain) => D-Alanyl-D-alanine + Two disacharide linked murein units, tripeptide crosslinked tripeptide (A2pm->A2pm) (middle of chain) | periplasm | 3.4.17.13 | - | -
MDDCP3pp: Murein D,D-carboxypeptidase (murein5p5p) (periplasm) | H2O + Two linked disacharide pentapeptide murein units (uncrosslinked, middle of chain) => D-Alanine + Two linked disacharide pentapeptide and tetrapeptide murein units (uncrosslinked, middle of chain) | periplasm | 3.4.16.4 | CSAL_RS00760 or WP_011506848.1 or WP_011508222.1 | -
MDDCP4pp: Murein D,D-carboxypeptidase (murein5p4p) (periplasm) | H2O + Two linked disacharide pentapeptide and tetrapeptide murein units (uncrosslinked, middle of chain) => D-Alanine + Two linked disacharide tetrapeptide murein units (uncrosslinked, middle of chain) | periplasm | 3.4.16.4 | CSAL_RS00760 or WP_011506848.1 or WP_011508222.1 | -
MPTG2: Murein polymerizing transglycosylase 2 (three linked units) | Undecaprenyl-diphospho-N-acetylmuramoyl-(N-acetylglucosamine)-L-ala-D-glu-meso-2,6-diaminopimeloyl-D-ala-D-ala [cytosol] + Two linked disacharide pentapeptide murein units (uncrosslinked, middle of chain) [periplasm] => H+ [cytosol] + Undecaprenyl diphosphate [cytosol] + Three linked disacharide pentapeptide murein units (uncrosslinked, middle of chain) [periplasm] | several | - | CSAL_RS03130 or mtgA | -
MCTP2App: Murein crosslinking transpeptidase 1A:(A2pm->D-ala) (periplasm) | Three linked disacharide pentapeptide murein units (uncrosslinked, middle of chain) => 2 D-Alanine + Three disacharide linked murein units (pentapeptide crosslinked tetrapeptide (A2pm->D-ala) tetrapeptide corsslinked tetrapeptide (A2pm->D-ala)) (middle of chain) | periplasm | - | CSAL_RS03130 or mtgA or mrdA or CSAL_RS11185 | -
MDDCP2pp: Murein D,D-carboxypeptidase (murein5px4px4p) (periplasm) | H2O + Three disacharide linked murein units (pentapeptide crosslinked tetrapeptide (A2pm->D-ala) tetrapeptide corsslinked tetrapeptide (A2pm->D-ala)) (middle of chain) => D-Alanine + Three disacharide linked murein units (tetrapeptide crosslinked tetrapeptide (A2pm->D-ala) & tetrapeptide corsslinked tetrapeptide (A2pm->D-ala)) (middle of chain) | periplasm | 3.4.16.4 | CSAL_RS00760 or WP_011506848.1 or WP_011508222.1 | -

Genes: CSAL_RS03130, mtgA, mrdA, CSAL_RS11185, CSAL_RS00760, WP_011506848.1, WP_011508222.1